A KEGG organism pathway
Organism: Clostridium kluyveri DSM 555 (Prokaryotes > Bacteria > Clostridia > Clostridium)
The steps and any description are KEGG's general ones. This genome's genes are matched to them by orthology.

Reactions
- 4-Aminobutanoate <=> Succinate semialdehyde. 4-Aminobutanoate + 2-Oxoglutarate <=> Succinate semialdehyde + L-Glutamate (R01648, EC 2.6.1.19). Catalysed by 4-aminobutyrate aminotransferase / (S)-3-amino-2-methylpropionate transaminase / 5-aminovalerate transaminase: CKL_2064, gabT (CKL_3119).
- L-Glutamate <=> Ammonia + 2-Oxoglutarate. L-Glutamate + NADP+ + H2O <=> 2-Oxoglutarate + Ammonia + NADPH + H+ (R00248, EC 1.4.1.13, 1.4.1.4). Catalysed by glutamate dehydrogenase (NADP+): gdh (CKL_3050); glutamate synthase (NADPH) small chain: CKL_0460, gltD (CKL_1619).
- L-Glutamine + 2-Oxoglutarate => L-Glutamate. 2 L-Glutamate + NADP+ <=> L-Glutamine + 2-Oxoglutarate + NADPH + H+ (R00114, EC 1.4.1.13). Catalysed by glutamate synthase (NADPH) small chain: CKL_0460, gltD.
- L-Glutamate => L-Glutamine. ATP + L-Glutamate + Ammonia <=> ADP + Orthophosphate + L-Glutamine (R00253, EC 6.3.1.2). Catalysed by glutamine synthetase: glnA (CKL_0130).
- L-Glutamine => Ammonia + L-Glutamate. L-Glutamine + H2O <=> L-Glutamate + Ammonia (R00256, EC 6.3.5.5). Catalysed by carbamoyl-phosphate synthase large subunit: carB1 (CKL_0650), carB2 (CKL_2374); carbamoyl-phosphate synthase small subunit: carA1 (CKL_0649), carA2 (CKL_2375).
- L-Glutamine => Carbamoyl phosphate. 2 ATP + L-Glutamine + HCO3- + H2O <=> 2 ADP + Orthophosphate + L-Glutamate + Carbamoyl phosphate (R00575, EC 6.3.5.5). Catalysed by carbamoyl-phosphate synthase large subunit: carB1, carB2; carbamoyl-phosphate synthase small subunit: carA1, carA2.
- 2-Oxoglutaramate => 2-Oxoglutarate. 2-Oxoglutaramate + H2O <=> 2-Oxoglutarate + Ammonia (R00269, EC 3.5.1.3). Catalysed by omega-amidase: CKL_1560.
- L-Glutamine => D-Glucosamine 6-phosphate. L-Glutamine + D-Fructose 6-phosphate <=> L-Glutamate + D-Glucosamine 6-phosphate (R00768, EC 2.6.1.16). Catalysed by glutamine---fructose-6-phosphate transaminase (isomerizing): glmS (CKL_0317).
- L-Glutamine => 5-Phosphoribosylamine. 5-Phosphoribosylamine + Diphosphate + L-Glutamate <=> L-Glutamine + 5-Phospho-alpha-D-ribose 1-diphosphate + H2O (R01072, EC 2.4.2.14). Catalysed by amidophosphoribosyltransferase: purF (CKL_2687).
- Pyruvate => L-Alanine. L-Alanine + NAD+ + H2O <=> Pyruvate + Ammonia + NADH + H+ (R00396, EC 1.4.1.1). Catalysed by alanine dehydrogenase: ald (CKL_0660).
- 2-Oxosuccinamate => Oxaloacetate. 2-Oxosuccinamate + H2O <=> Oxaloacetate + Ammonia (R00348, EC 3.5.1.3). Catalysed by omega-amidase: CKL_1560.
- L-Aspartate <=> Oxaloacetate. L-Aspartate + 2-Oxoglutarate <=> Oxaloacetate + L-Glutamate (R00355, EC 2.6.1.1). Catalysed by aspartate aminotransferase: aspC2 (CKL_1451), aspC3 (CKL_1570); aspartate aminotransferase: aspC1 (CKL_0889).
- L-Aspartate => Oxaloacetate. L-Aspartate + H2O + Oxygen <=> Oxaloacetate + Ammonia + Hydrogen peroxide (R00357, EC 1.4.3.16). Catalysed by L-aspartate oxidase: nadB (CKL_0749), CKL_0773.
- L-Aspartate => L-Alanine. L-Aspartate <=> L-Alanine + CO2 (R00397, EC 4.1.1.12). Catalysed by aspartate 4-decarboxylase: CKL_0699.
- L-Aspartate => Fumarate. L-Aspartate <=> Fumarate + Ammonia (R00490, EC 4.3.1.1). Catalysed by aspartate ammonia-lyase: aspA1 (CKL_1546), aspA2 (CKL_2331).
- L-Aspartate <=> L-Asparagine. ATP + L-Aspartate + L-Glutamine + H2O <=> AMP + Diphosphate + L-Asparagine + L-Glutamate (R00578, EC 6.3.5.4). Catalysed by asparagine synthase (glutamine-hydrolysing): asnB (CKL_1024), asn (CKL_2310).
- L-Aspartate => N6-(1,2-Dicarboxyethyl)-AMP. GTP + IMP + L-Aspartate <=> GDP + Orthophosphate + N6-(1,2-Dicarboxyethyl)-AMP (R01135, EC 6.3.4.4). Catalysed by adenylosuccinate synthase: purA (CKL_0087).
- N6-(1,2-Dicarboxyethyl)-AMP => Fumarate. N6-(1,2-Dicarboxyethyl)-AMP <=> Fumarate + AMP (R01083, EC 4.3.2.2). Catalysed by adenylosuccinate lyase: purB (CKL_1454).
- L-Aspartate => N-Carbamoyl-L-aspartate. Carbamoyl phosphate + L-Aspartate <=> Orthophosphate + N-Carbamoyl-L-aspartate (R01397, EC 2.1.3.2). Catalysed by aspartate carbamoyltransferase catalytic subunit: pyrB (CKL_3361); aspartate carbamoyltransferase regulatory subunit: pyrI (CKL_3360).
- L-Aspartate => N-(L-Arginino)succinate. ATP + L-Citrulline + L-Aspartate <=> AMP + Diphosphate + N-(L-Arginino)succinate (R01954, EC 6.3.4.5). Catalysed by argininosuccinate synthase: argG (CKL_0981).
- N-(L-Arginino)succinate => Fumarate. N-(L-Arginino)succinate <=> Fumarate + L-Arginine (R01086, EC 4.3.2.1). Catalysed by argininosuccinate lyase: argH (CKL_0982).

Name of this pathway: Alanine, aspartate and glutamate metabolism - Clostridium kluyveri DSM 555
KEGG pathway ckl00250
Class: Metabolism > Amino acid metabolism
